MapMan bin: External stimuli response > toxic compounds
Species: Lonicera japonica
Database: MapMan bin assignment (PLAZA 5.0)
Identifier: 26.7
Parent bin: External stimuli response
Child terms with annotated genes: External stimuli response > toxic compounds > arsenic (14)

External stimuli response > toxic compounds > arsenic (14):
Lj1C1166T6, Lj3A976T39, Lj4C394T0, Lj1A927T63, Lj2C1145G9, Lj3P346T13, Lj2A1146G32, Lj4A393T10, Lj2C1146G9, Lj1A927G58, Lj2C326G4, Lj1A928G67, Lj3A360T5, Lj1C1166G16
